A KEGG organism pathway
Organism: Geotrypetes seraphini (Gaboon caecilian) (Eukaryotes > Animals > Amphibians > Gymnophiona)
The steps and any description are KEGG's general ones. This genome's genes are matched to them by orthology.

## Reaction sequence 1
1. Palmitoyl-CoA => 3-Dehydrosphinganine. Palmitoyl-CoA + L-Serine <=> 3-Dehydrosphinganine + CoA + CO2 (R01281, EC 2.3.1.50). Catalysed by serine palmitoyltransferase: SPTLC1 (117352478), 117358112, 117358113, SPTLC2 (117363788).
2. 3-Dehydrosphinganine => Sphinganine. Sphinganine + NADP+ <=> 3-Dehydrosphinganine + NADPH + H+ (R02978, EC 1.1.1.102). Catalysed by 3-dehydrosphinganine reductase: KDSR (117356047).
3. Sphinganine => Dihydroceramide. Acyl-CoA + Sphinganine <=> CoA + Dihydroceramide (R06517, EC 2.3.1.291, 2.3.1.297, 2.3.1.298, 2.3.1.299). Catalysed by sphingoid base N-stearoyltransferase: CERS1 (117364570); sphingoid base N-palmitoyltransferase: CERS5 (117357903); very-long-chain ceramide synthase: CERS2 (117350927), CERS4 (117366144); very-long-chain ceramide synthase / ultra-long-chain ceramide synthase: CERS3 (117348292).
4. Dihydroceramide => N-Acylsphingosine. Dihydroceramide + 2 Ferrocytochrome b5 + Oxygen + 2 H+ <=> N-Acylsphingosine + 2 Ferricytochrome b5 + 2 H2O (R06519, EC 1.14.19.17). Catalysed by sphingolipid 4-desaturase/C4-monooxygenase: DEGS1 (117356878), DEGS2 (117363713).
5. N-Acylsphingosine => Sphingosine. N-Acylsphingosine + H2O <=> Fatty acid + Sphingosine (R01494, EC 3.5.1.23). Catalysed by alkaline ceramidase: ACER2 (117348025), ACER1 (117365698); acid ceramidase: ASAH1 (117360289); neutral ceramidase: 117359964.

## Reaction sequence 2
1. N-Acylsphingosine => Glucosylceramide. UDP-glucose + N-Acylsphingosine <=> UDP + Glucosylceramide (R01497, EC 2.4.1.80). Catalysed by ceramide glucosyltransferase: UGCG (117351236).
2. Glucosylceramide => Lactosylceramide. Glucosylceramide + UDP-alpha-D-galactose <=> Lactosylceramide + UDP (R03354, EC 2.4.1.274). Catalysed by beta-1,4-galactosyltransferase 6: B4GALT6 (117353531); beta-1,4-galactosyltransferase 5: B4GALT5 (117369169).

## Reaction sequence 3
1. Sphingosine => Sphingosine 1-phosphate. Sphingosine + ATP <=> Sphingosine 1-phosphate + ADP (R01926, EC 2.7.1.91). Catalysed by sphingosine kinase: SPHK2 (117367450), SPHK1 (117367828).
2. Sphingosine 1-phosphate => Ethanolamine phosphate. Sphingosine 1-phosphate <=> Ethanolamine phosphate + Hexadecenal (R06516, EC 4.1.2.27). Catalysed by sphinganine-1-phosphate aldolase: SGPL1 (117358967).

## Reaction sequence 4
1. N-Acylsphingosine => Galactosylceramide. UDP-alpha-D-galactose + N-Acylsphingosine <=> UDP + Galactosylceramide (R01500, EC 2.4.1.47). Catalysed by ceramide galactosyltransferase: UGT8 (117357337).
2. Galactosylceramide => Sulfatide. 3'-Phosphoadenylyl sulfate + Galactosylceramide <=> Adenosine 3',5'-bisphosphate + Sulfatide (R04017, EC 2.8.2.11). Catalysed by galactosylceramide sulfotransferase: GAL3ST1 (117364610).
3. New starting compound: 1-Alkyl-2-acylglycerol => Galactosyl-1-alkyl-2-acylglycerol. 1-Alkyl-2-acylglycerol + UDP-alpha-D-galactose <=> Galactosyl-1-alkyl-2-acylglycerol + UDP (R10804, EC 2.4.1.47). Catalysed by ceramide galactosyltransferase: UGT8.
4. Galactosyl-1-alkyl-2-acylglycerol => Seminolipid. 3'-Phosphoadenylyl sulfate + Galactosyl-1-alkyl-2-acylglycerol <=> Adenosine 3',5'-bisphosphate + Seminolipid (R10805, EC 2.8.2.11). Catalysed by galactosylceramide sulfotransferase: GAL3ST1.

## Further reactions
- Dihydroceramide => Sphinganine. Dihydroceramide + H2O <=> Fatty acid + Sphinganine (R06518, EC 3.5.1.23). Catalysed by dihydroceramidase: ACER3 (117363002); acid ceramidase: ASAH1; neutral ceramidase: 117359964.
- Sphinganine => Sphinganine 1-phosphate. ATP + Sphinganine <=> ADP + Sphinganine 1-phosphate (R02976, EC 2.7.1.91). Catalysed by sphingosine kinase: SPHK2, SPHK1.
- Sphinganine 1-phosphate => Ethanolamine phosphate. Sphinganine 1-phosphate <=> Ethanolamine phosphate + Hexadecanal (R02464, EC 4.1.2.27). Catalysed by sphinganine-1-phosphate aldolase: SGPL1.
- Sphinganine 1-phosphate => Sphinganine. Sphinganine 1-phosphate + H2O <=> Sphinganine + Orthophosphate (R06520, EC 3.1.3.4). Catalysed by phospholipid phosphatase: PLPP3 (117346696), 117349984, PLPP1 (117354204), PLPP2 (117366062); sphingosine-1-phosphate phosphatase 1: 117363353; sphingosine-1-phosphate phosphotase 2: SGPP2 (117367018).
- Phytoceramide => Phytosphingosine. Phytoceramide + H2O <=> Fatty acid + Phytosphingosine (R06528, EC 3.5.1.23). Catalysed by acid ceramidase: ASAH1; neutral ceramidase: 117359964.
- N-Acylsphingosine => Ceramide 1-phosphate. ATP + N-Acylsphingosine <=> ADP + Ceramide 1-phosphate (R01495, EC 2.7.1.138). Catalysed by ceramide kinase: 117348323, CERK (117366990).
- Ceramide 1-phosphate => N-Acylsphingosine. Ceramide 1-phosphate + H2O <=> N-Acylsphingosine + Orthophosphate (R06522, EC 3.1.3.4). Catalysed by phospholipid phosphatase: PLPP3, 117349984, PLPP1, PLPP2; sphingosine-1-phosphate phosphatase 1: 117363353; sphingosine-1-phosphate phosphotase 2: SGPP2.
- Galactosylceramide => N-Acylsphingosine. Galactosylceramide + H2O <=> D-Galactose + N-Acylsphingosine (R03617, EC 3.2.1.46). Catalysed by galactosylceramidase: GALC (117364141).
- Sphingomyelin => N-Acylsphingosine. Sphingomyelin + H2O <=> N-Acylsphingosine + Choline phosphate (R02541, EC 3.1.4.12). Catalysed by sphingomyelin phosphodiesterase: SMPD1 (117362333); sphingomyelin phosphodiesterase 2: SMPD2 (117347881); sphingomyelin phosphodiesterase 3: 117357294, SMPD3 (117358658); sphingomyelin phosphodiesterase 4: SMPD4 (117365768); ectonucleotide pyrophosphatase/phosphodiesterase family member 7: 117345561, ENPP7 (117368396).
- N-Acylsphingosine <=> Sphingomyelin. N-Acylsphingosine + Phosphatidylcholine <=> Sphingomyelin + 1,2-Diacyl-sn-glycerol (R08969, EC 2.7.8.27). Catalysed by sphingomyelin synthase / ceramide phosphoethanolamine synthase / phosphatidylethanolamine phospholipase C: SGMS1 (117359324), SGMS2 (117365694).
- N-Acylsphingosine => Ceramide phosphoethanolamine. Phosphatidylethanolamine + N-Acylsphingosine <=> Ceramide phosphoethanolamine + 1,2-Diacyl-sn-glycerol (R13541, EC 2.7.8.48). Catalysed by sphingomyelin synthase / ceramide phosphoethanolamine synthase / phosphatidylethanolamine phospholipase C: SGMS1, SGMS2; ceramide phosphoethanolamine synthase / phosphatidylethanolamine phospholipase C: SAMD8 (117359035).
- Digalactosylceramide => Galactosylceramide. Digalactosylceramide + H2O <=> Galactosylceramide + D-Galactose (R04019, EC 3.2.1.22). Catalysed by alpha-galactosidase: 117360984, GLA (117360986).
- Sulfatide => Galactosylceramide. Sulfatide + H2O <=> Galactosylceramide + Sulfate (R04856, EC 3.1.6.8). Catalysed by arylsulfatase A: ARSA (117367170).
- Digalactosylceramide => Digalactosylceramide sulfate. 3'-Phosphoadenylyl sulfate + Digalactosylceramide <=> Adenosine 3',5'-bisphosphate + Digalactosylceramide sulfate (R05105, EC 2.8.2.11). Catalysed by galactosylceramide sulfotransferase: GAL3ST1.
- Sphingosine => N-Acylsphingosine. Acyl-CoA + Sphingosine <=> CoA + N-Acylsphingosine (R01496, EC 2.3.1.291, 2.3.1.297, 2.3.1.298, 2.3.1.299). Catalysed by sphingoid base N-stearoyltransferase: CERS1; sphingoid base N-palmitoyltransferase: CERS5; very-long-chain ceramide synthase: CERS2, CERS4; very-long-chain ceramide synthase / ultra-long-chain ceramide synthase: CERS3.
- Sphingosine => Psychosine. UDP-alpha-D-galactose + Sphingosine <=> UDP + Psychosine (R01928, EC 2.4.1.47). Catalysed by ceramide galactosyltransferase: UGT8.
- Psychosine => Sphingosine. Psychosine + H2O <=> D-Galactose + Sphingosine (R13179, EC 3.2.1.46). Catalysed by galactosylceramidase: GALC.
- Glucosylceramide => N-Acylsphingosine. Glucosylceramide + H2O <=> D-Glucose + N-Acylsphingosine (R01498, EC 3.2.1.45). Catalysed by glucosylceramidase: GBA1 (117350236); non-lysosomal glucosylceramidase: GBA2 (117356953).
- Lactosylceramide => Glucosylceramide. Lactosylceramide + H2O <=> Glucosylceramide + D-Galactose (R03355, EC 3.2.1.23). Catalysed by beta-galactosidase: 117353909.
- Lactosylceramide => Lactosylceramide sulfate. 3'-Phosphoadenylyl sulfate + Lactosylceramide <=> Adenosine 3',5'-bisphosphate + Lactosylceramide sulfate (R12960, EC 2.8.2.11). Catalysed by galactosylceramide sulfotransferase: GAL3ST1.
- Lactosylceramide sulfate => Lactosylceramide. Lactosylceramide sulfate + H2O <=> Lactosylceramide + Sulfate (R12961, EC 3.1.6.8). Catalysed by arylsulfatase A: ARSA.
- Lactosylceramide sulfate => Gangliotriaosylceramide-II3 sulfate. UDP-N-acetyl-D-galactosamine + Lactosylceramide sulfate <=> UDP + Gangliotriaosylceramide-II3 sulfate (R12962, EC 2.4.1.92). Catalysed by (N-Acetylneuraminyl)-galactosylglucosylceramide N-acetylgalactosaminyltransferase: B4GALNT1 (117356330).
- Gangliotriaosylceramide-II3 sulfate => Lactosylceramide sulfate. Gangliotriaosylceramide-II3 sulfate + H2O <=> Lactosylceramide sulfate + N-Acetyl-D-galactosamine (R12963, EC 3.2.1.52). Catalysed by hexosaminidase: HEXA (117348004), HEXB (117352908).
- Sphingosine 1-phosphate => Sphingosine. Sphingosine 1-phosphate + H2O <=> Sphingosine + Orthophosphate (R06521, EC 3.1.3.4). Catalysed by phospholipid phosphatase: PLPP3, 117349984, PLPP1, PLPP2; sphingosine-1-phosphate phosphatase 1: 117363353; sphingosine-1-phosphate phosphotase 2: SGPP2.
- GM4 => Galactosylceramide. Galactosylceramide + N-Acetylneuraminate <=> GM4 + H2O (R04018, EC 3.2.1.18). Catalysed by sialidase-1: NEU1 (117346001); sialidase-2/3/4: 117362639, 117362738, NEU2 (117367211).
- Globoside => alpha-D-Galactosyl-(1->4)-beta-D-galactosyl-(1->4)-beta-D-glucosyl-(1<->1)-ceramide. alpha-D-Galactosyl-(1->4)-beta-D-galactosyl-(1->4)-beta-D-glucosyl-(1<->1)-ceramide + N-Acetyl-D-galactosamine <=> Globoside + H2O (R04184, EC 3.2.1.52). Catalysed by hexosaminidase: HEXA, HEXB.
- alpha-D-Galactosyl-(1->4)-beta-D-galactosyl-(1->4)-beta-D-glucosyl-(1<->1)-ceramide => Lactosylceramide. alpha-D-Galactosyl-(1->4)-beta-D-galactosyl-(1->4)-beta-D-glucosyl-(1<->1)-ceramide + H2O <=> D-Galactose + Lactosylceramide (R03618, EC 3.2.1.22). Catalysed by alpha-galactosidase: 117360984, GLA.
- D-Galactosyl-N-acetyl-D-galactosaminyl-(N-acetylneuraminyl)-D-galactosyl-D-glucosylceramide => N-Acetyl-D-galactosaminyl-(N-acetylneuraminyl)-D-galactosyl-D-glucosylceramide. D-Galactosyl-N-acetyl-D-galactosaminyl-(N-acetylneuraminyl)-D-galactosyl-D-glucosylceramide + H2O <=> N-Acetyl-D-galactosaminyl-(N-acetylneuraminyl)-D-galactosyl-D-glucosylceramide + D-Galactose (R04633, EC 3.2.1.23). Catalysed by beta-galactosidase: 117353909.
- N-Acetyl-D-galactosaminyl-(N-acetylneuraminyl)-D-galactosyl-D-glucosylceramide => GM3. N-Acetyl-D-galactosaminyl-(N-acetylneuraminyl)-D-galactosyl-D-glucosylceramide + H2O <=> GM3 + N-Acetyl-D-galactosamine (R04586, EC 3.2.1.52). Catalysed by hexosaminidase: HEXA, HEXB.
- GM3 => Lactosylceramide. Lactosylceramide + N-Acetylneuraminate <=> GM3 + H2O (R03491, EC 3.2.1.18). Catalysed by sialidase-1: NEU1; sialidase-2/3/4: 117362639, 117362738, NEU2.
- GA1 => GA2. GA1 + H2O <=> GA2 + D-Galactose (R05112, EC 3.2.1.23). Catalysed by beta-galactosidase: 117353909.
- GA2 => Lactosylceramide. GA2 + H2O <=> Lactosylceramide + N-Acetyl-D-galactosamine (R03492, EC 3.2.1.52). Catalysed by hexosaminidase: HEXA, HEXB.
- D-Glucosylsphingosine => Sphingosine. D-Glucosylsphingosine + H2O <=> D-Glucose + Sphingosine (R13178, EC 3.2.1.45). Catalysed by glucosylceramidase: GBA1; non-lysosomal glucosylceramidase: GBA2.

## Other genes on the map
- 117359496: prosaposin-like isoform X1 [K12382]
- GM2A (117351873): ganglioside GM2 activator [K12383]

This pathway is Sphingolipid metabolism - Geotrypetes seraphini (Gaboon caecilian).
KEGG pathway gsh00600
Class: Metabolism > Lipid metabolism

## Modules complete in this genome
- Lactosylceramide biosynthesis (M00066)
- Sphingosine biosynthesis (M00099)
- Sphingosine degradation (M00100)
- Sulfoglycolipids biosynthesis, ceramide/1-alkyl-2-acylglycerol => sulfatide/seminolipid (M00067)
- Ceramide biosynthesis (M00094)
